# Protein homeostasis > ubiquitin-proteasome system > ubiquitin-fold protein conjugation > RUB/NEDD8 conjugation (neddylation) > RUB ligase E3 activities > RUB ligase E3 protein (RBX1)

Organism: Olea europaea
Source: MapMan bin assignment (PLAZA 5.0)

Genes assigned to this bin (3):
- Oeu023882.1
- Oeu035622.1
- Oeu063451.1

Identifier: 19.2.2.3.4.1
Parent bin: Protein homeostasis > ubiquitin-proteasome system > ubiquitin-fold protein conjugation > RUB/NEDD8 conjugation (neddylation) > RUB ligase E3 activities
